Organism: Stegodyphus mimosarum. Proteins placed by automatic annotation (unreviewed entries).

Member. Genes: X975_25091 (A0A087UL06)
  sphinganine + octadecanoyl-CoA = N-(octadecanoyl)-sphinganine + CoA + H(+) [RHEA:36547]
Member. Genes: X975_11250 (A0A087T7L4)
  N-(9Z-octadecenoyl)-sphing-4-enine + UDP-alpha-D-xylose = beta-D-xylosyl-(1<->1')-N-(9Z-octadecenoyl)-sphing-4-enine + UDP + H(+) [RHEA:70247]
  UDP-alpha-D-xylose + an N-acylsphing-4-enine = a beta-D-xylosyl-(1<->1')-N-acylsphing-4-enine + UDP + H(+) [RHEA:70243]
Other members. Genes: X975_15212 (A0A087U238), X975_25092 (A0A087UL07)

Pathway: sphingolipid metabolism (lipid metabolism) in Stegodyphus mimosarum.
